Organism: Manihot esculenta
Source: MapMan bin assignment (MapMan store resource 540)

Genes assigned to this bin (2):
- LOC110612392 (wee1-like protein kinase)
- LOC110615001 (wee1-like protein kinase)

MapMan bin: Protein modification > phosphorylation > protein kinase (WEE)
Identifier: 18.4.19
Parent bin: Protein modification > phosphorylation
